Glutamine biosynthesis in Laribacter hongkongensis HLHK9

Genome GCF_000021025.1 (Betaproteobacteria); 6 of 6 orthologous groups present.

- GdhA, Glutamate dehydrogenase (COG0334; EC 1.4.1.2;EC 1.4.1.4): LHK_RS08590 (WP_012697356.1, 447 aa)
  L-glutamate + NAD(+) + H2O = 2-oxoglutarate + NH4(+) + NADH + H(+); L-glutamate + NADP(+) + H2O = 2-oxoglutarate + NH4(+) + NADPH + H(+)
- GlnA, Glutamine synthetase (COG0174; EC 6.3.1.2): LHK_RS08550 (WP_012697346.1, 473 aa)
  L-glutamate + NH4(+) + ATP = L-glutamine + ADP + phosphate + H(+)
- GltB1, Glutamate synthase domain 1 (COG0067; EC 1.4.1.13): LHK_RS03410 (WP_041825460.1, 1483 aa)
  2 L-glutamate + NADP(+) = L-glutamine + 2-oxoglutarate + NADPH + H(+)
- GltB2, Glutamate synthase domain 2 (COG0069; EC 1.4.1.13): LHK_RS03410 (WP_041825460.1, 1483 aa)
  2 L-glutamate + NADP(+) = L-glutamine + 2-oxoglutarate + NADPH + H(+)
- GltB3, Glutamate synthase domain 3 (COG0070; EC 1.4.1.13): LHK_RS03410 (WP_041825460.1, 1483 aa)
  2 L-glutamate + NADP(+) = L-glutamine + 2-oxoglutarate + NADPH + H(+)
- GltD, NADPH-dependent glutamate synthase small chain (COG0493; EC 1.4.1.13): LHK_RS00235 (WP_027823940.1, 673 aa), LHK_RS03415 (WP_012696204.1, 470 aa), LHK_RS10610 (WP_041826013.1, 670 aa)
  2 L-glutamate + NADP(+) = L-glutamine + 2-oxoglutarate + NADPH + H(+)
